GMP biosynthesis in Leptotrichia shahii

Class: Purine metabolism. Proteins placed by automatic annotation (unreviewed entries).

Sub-pathway: GMP from XMP (L-Gln route)
Step 1 of 1: GMP synthase (glutamine-hydrolyzing) (EC 6.3.5.2). Genes: guaA (JCM16776_1756, A0A510JQN5)
  XMP + L-glutamine + ATP + H2O = GMP + L-glutamate + AMP + diphosphate + 2 H(+) [RHEA:11680]
